One subsystem of 1206729.4 (emmamglass/ProbioticsAndWomensHealth), a genome-scale metabolic model of Nocardia exalbida NBRC 100660: 7 reactions and 10 genes.
The model file names no subsystems; reactions are grouped by the subsystem or pathway that their identifiers have in BiGG, VMH, KEGG or MetaCyc, so a group may be only a fragment of its pathway.
Identifiers like noz:DMB37_24045 are KEGG genes, often of other species, which seem to stand in for this genome's matching genes.

reaction | equation | compartment | EC | gene rule | PMID
3-Sulfino-L-alanine carboxy-lyase | H+ + 3-Sulfinoalanine -> Hypotaurine + CO2 | cytosol | 4.1.1.15, 4.1.1.29 | noz:DMB37_24045 | -
3-Sulfo-L-Alanine Carboxy-Lyase (Taurine-Forming) | H+ + L-Cysteate -> CO2 + Taurine | cytosol | 4.1.1.-, 4.1.1.15, 4.1.1.29 | noz:DMB37_24045 | -
(5-L-Glutamyl)-Peptide:Taurine 5-Glutamyltransferase | Taurine + (5-L-Glutamyl)-peptide <-> 5-Glutamyl-taurine + Peptide | cytosol | 2.3.2.2 | hpaz:K756_11830 or noz:DMB37_07115 or amd:AMED_0106 | -
Taurine, 2-oxoglutarate:O2 oxidoreductase (sulfite-forming) | O2 + 2-Oxoglutarate + Taurine -> Aminoacetaldehyde + CO2 + Succinate + Sulfite | cytosol | 1.14.11.17 | acd:AOLE_09570 or rbm:TEF_08155 or hyn:F9K07_07560 | -
Taurine:2-oxoglutarate aminotransferase | 2-Oxoglutarate + Taurine <-> Sulfoacetaldehyde + L-Glutamate | cytosol | 2.6.1.55 | nbr:O3I_026930 | -
Acetyl-Coa:Phosphate Acetyltransferase | Phosphate + Acetyl-CoA <-> CoA + Acetylphosphate | cytosol | 2.3.1.8 | noz:DMB37_18785 | -
Acetate Kinase (Ec:2.7.2.1) | ATP + Acetate <-> ADP + Acetylphosphate | cytosol | 2.7.2.1, 2.7.2.15 | noz:DMB37_18780 | -

Genes: hpaz:K756_11830, noz:DMB37_07115, amd:AMED_0106, acd:AOLE_09570, rbm:TEF_08155, hyn:F9K07_07560, noz:DMB37_24045, noz:DMB37_18785, nbr:O3I_026930, noz:DMB37_18780

Subsystem: Taurine and hypotaurine metabolism